# Aminoacyl-tRNA biosynthesis - Dermatophilus congolensis
KEGG pathway dco00970
Organism: Dermatophilus congolensis (Prokaryotes > Bacteria > Actinomycetota > Dermatophilus)
Projected from a reference pathway through KEGG orthologs, so not all of it need apply to this organism.
Class: Genetic Information Processing > Translation

Reactions
- L-Asparaginyl-tRNA(Asn) => L-Aspartyl-tRNA(Asn). L-Asparaginyl-tRNA(Asn) + L-Glutamate + Orthophosphate + ADP <=> L-Aspartyl-tRNA(Asn) + L-Glutamine + ATP + H2O (R04212, EC 6.3.5.6). Catalysed by aspartyl-tRNA(Asn)/glutamyl-tRNA(Gln) amidotransferase subunit A: gatA (SAMEA4475696_1005); aspartyl-tRNA(Asn)/glutamyl-tRNA(Gln) amidotransferase subunit B: gatB (SAMEA4475696_1006); aspartyl-tRNA(Asn)/glutamyl-tRNA(Gln) amidotransferase subunit C: gatC (SAMEA4475696_1004).
- Glutaminyl-tRNA => L-Glutamyl-tRNA(Gln). Glutaminyl-tRNA + L-Glutamate + Orthophosphate + ADP <=> L-Glutamyl-tRNA(Gln) + L-Glutamine + ATP + H2O (R03905, EC 6.3.5.7). Catalysed by aspartyl-tRNA(Asn)/glutamyl-tRNA(Gln) amidotransferase subunit A: gatA; aspartyl-tRNA(Asn)/glutamyl-tRNA(Gln) amidotransferase subunit B: gatB; aspartyl-tRNA(Asn)/glutamyl-tRNA(Gln) amidotransferase subunit C: gatC.
- L-Glutamate => L-Glutamyl-tRNA(Glu). tRNA(Glu) + L-Glutamate + ATP <=> L-Glutamyl-tRNA(Glu) + Diphosphate + AMP (R05578, EC 6.1.1.17). Catalysed by glutamyl-tRNA synthetase: gltX (SAMEA4475696_1028).

Other genes on the map
- SAMEA4475696_0426: tRNA-Ala [K14218]
- SAMEA4475696_1158: tRNA-Ala [K14218]
- SAMEA4475696_2218: tRNA-Ala [K14218]
- SAMEA4475696_0581: tRNA-Arg [K14219]
- SAMEA4475696_0936: tRNA-Arg [K14219]
- SAMEA4475696_1377: tRNA-Arg [K14219]
- SAMEA4475696_2228: tRNA-Arg [K14219]
- SAMEA4475696_1544: tRNA-Asn [K14220]
- SAMEA4475696_2281: tRNA-Asp [K14221]
- SAMEA4475696_1621: tRNA-Cys [K14222]
- SAMEA4475696_1624: tRNA-Cys [K14222]
- SAMEA4475696_1032: tRNA-Gln [K14223]
- SAMEA4475696_2203: tRNA-Gln [K14223]
- SAMEA4475696_1033: tRNA-Glu [K14224]
- SAMEA4475696_2280: tRNA-Glu [K14224]
- SAMEA4475696_0569: tRNA-Gly [K14225]
- SAMEA4475696_1409: tRNA-Gly [K14225]
- SAMEA4475696_1620: tRNA-Gly [K14225]
- SAMEA4475696_1623: tRNA-Gly [K14225]
- SAMEA4475696_1371: tRNA-His [K14226]
- SAMEA4475696_0428: tRNA-Ile [K14227]
- SAMEA4475696_0411: tRNA-Ser [K14228]
- SAMEA4475696_1365: tRNA-Leu [K14228]
- SAMEA4475696_1729: tRNA-Leu [K14228]
- SAMEA4475696_1811: tRNA-Leu [K14228]
- SAMEA4475696_2158: tRNA-Leu [K14228]
- SAMEA4475696_0819: tRNA-Lys [K14229]
- SAMEA4475696_1369: tRNA-Lys [K14229]
- SAMEA4475696_1545: tRNA-Met [K14230]
- SAMEA4475696_1961: tRNA-Met [K14230]
- SAMEA4475696_2085: tRNA-Met [K14230]
- SAMEA4475696_2282: tRNA-Phe [K14231]
- SAMEA4475696_0606: tRNA-Pro [K14232]
- SAMEA4475696_1411: tRNA-Pro [K14232]
- SAMEA4475696_1663: tRNA-Pro [K14232]
- SAMEA4475696_0575: tRNA-Ser [K14233]
- SAMEA4475696_0580: tRNA-Ser [K14233]
- SAMEA4475696_0589: tRNA-Ser [K14233]
- SAMEA4475696_0594: tRNA-Ser [K14233]
- SAMEA4475696_0647: tRNA-Thr [K14234]
- SAMEA4475696_0900: tRNA-Thr [K14234]
- SAMEA4475696_2086: tRNA-Thr [K14234]
- SAMEA4475696_2080: tRNA-Trp [K14235]
- SAMEA4475696_2110: tRNA-Tyr [K14236]
- SAMEA4475696_1559: tRNA-Val [K14237]
- SAMEA4475696_1622: tRNA-Val [K14237]
- SAMEA4475696_1625: tRNA-Val [K14237]
- SAMEA4475696_1630: tRNA-Val [K14237]
- SAMEA4475696_0172: tRNA-Sec [K14238]
